Psychrobacter_glaciei_A18_bc62_testmultiplegenomes (TheMEMOLab/SalmonMicrobialGenomeAtlas_SMGA): Lysine biosynthesis
Organism: Psychrobacter glaciei
12 reactions and 10 genes.
The model file names no subsystems; reactions are grouped by the subsystem or pathway that their identifiers have in BiGG, VMH, KEGG or MetaCyc, so a group may be only a fragment of its pathway.

1. N Succinyl LL 2 6 diaminoheptanedioate amidohydrolase (R_rxn01973), EC 3.5.1.18
   H2O + N-Succinyl-LL-2,6-diaminoheptanedioate <-> Succinate + LL-2,6-Diaminoheptanedioate  (cytosol)
   Genes: Psychrobacter_glaciei_A18_bc62__testmultiplegenomes.RAST.CDS.1966

2. LL 2 6 Diaminoheptanedioate 2 epimerase (R_rxn01974), EC 5.1.1.7
   LL-2,6-Diaminoheptanedioate <-> 26dap_M  (cytosol)
   Genes: Psychrobacter_glaciei_A18_bc62__testmultiplegenomes.RAST.CDS.2421

3. meso 2 6 diaminoheptanedioate carboxy lyase L lysine forming (R_rxn00313), EC 4.1.1.20
   H+ + 26dap_M -> CO2 + L-Lysine  (cytosol)
   Genes: Psychrobacter_glaciei_A18_bc62__testmultiplegenomes.RAST.CDS.2422

4. UDP N acetylmuramoyl L alanyl D glutamate L meso 2 6 diaminoheptanedioate gamma ligase ADP forming (R_rxn02011), EC 6.3.2.13
   ATP + 26dap_M + UDP-N-acetylmuramoyl-L-alanyl-D-glutamate -> H+ + ADP + Phosphate + UDP-N-acetylmuramoyl-L-alanyl-D-gamma-glutamyl-meso-2,6-diaminopimelate  (cytosol)
   Genes: Psychrobacter_glaciei_A18_bc62__testmultiplegenomes.RAST.CDS.2876

5. UDP N acetylmuramoyl L alanyl D glutamyl meso 2 6 diaminoheptanedioate D alanyl D alanine ligaseADP forming (R_rxn03164), EC 6.3.2.10, 6.3.2.15
   ATP + D-Alanyl-D-alanine + UDP-N-acetylmuramoyl-L-alanyl-D-gamma-glutamyl-meso-2,6-diaminopimelate -> H+ + ADP + Phosphate + UDP-N-acetylmuramoyl-L-alanyl-D-glutamyl-meso-2,6-diaminopimeloyl-D-alanyl-D-alanine  (cytosol)
   Genes: Psychrobacter_glaciei_A18_bc62__testmultiplegenomes.RAST.CDS.2877

6. R04336 (R_rxn03012), EC 3.5.99.-
   l2a6o -> H2O + H+ + 2,3,4,5-Tetrahydrodipicolinate  (cytosol)
   Genes: unknown gene

7. 2 3 4 5 Tetrahydrodipicolinate NADP plus oxidoreductase (R_rxn02929), EC 1.3.1.26
   NADP+ + 2,3,4,5-Tetrahydrodipicolinate <-> H+ + NADPH + 2,3-Dihydrodipicolinate  (cytosol)
   Genes: Psychrobacter_glaciei_A18_bc62__testmultiplegenomes.RAST.CDS.2686

8. 2 3 4 5 tetrahydrodipicolinate NAD plus 4 oxidoreductase (R_rxn39451), EC 1.17.1.8
   H2O + NAD+ + 2,3,4,5-Tetrahydrodipicolinate <-> H+ + NADH + 2,3-Dihydrodipicolinate  (cytosol)
   Genes: Psychrobacter_glaciei_A18_bc62__testmultiplegenomes.RAST.CDS.2686

9. 2 3 4 5 tetrahydrodipicolinate NADP plus 4 oxidoreductase (R_rxn39452)
   H2O + NADP+ + 2,3,4,5-Tetrahydrodipicolinate <-> H+ + NADPH + 2,3-Dihydrodipicolinate  (cytosol)
   Genes: Psychrobacter_glaciei_A18_bc62__testmultiplegenomes.RAST.CDS.2686

10. L aspartate 4 semialdehyde hydro lyase adding pyruvate and cyclizing 2S 4S 4 hydroxy 2 3 4 5 tetrahydrodipicolinate forming (R_rxn40037), EC 4.3.3.7
   Pyruvate + L-Aspartate 4-semialdehyde <-> H2O + H+ + 2,3-Dihydrodipicolinate  (cytosol)
   Genes: Psychrobacter_glaciei_A18_bc62__testmultiplegenomes.RAST.CDS.2516 or Psychrobacter_glaciei_A18_bc62__testmultiplegenomes.RAST.CDS.1315

11. Succinyl CoA 2 3 4 5 tetrahydropyridine 2 6 dicarboxylate N succinyltransferase (R_rxn03031), EC 2.3.1.117
   H2O + Succinyl-CoA + 2,3,4,5-Tetrahydrodipicolinate -> CoA + N-Succinyl-2-L-amino-6-oxoheptanedioate  (cytosol)
   Genes: Psychrobacter_glaciei_A18_bc62__testmultiplegenomes.RAST.CDS.1683

12. N Succinyl L 2 6 diaminoheptanedioate 2 oxoglutarate amino transferase (R_rxn03087), EC 2.6.1.17
   2-Oxoglutarate + N-Succinyl-LL-2,6-diaminoheptanedioate <-> L-Glutamate + N-Succinyl-2-L-amino-6-oxoheptanedioate  (cytosol)
   Genes: Psychrobacter_glaciei_A18_bc62__testmultiplegenomes.RAST.CDS.2148

Genes: Psychrobacter_glaciei_A18_bc62__testmultiplegenomes.RAST.CDS.2422, Psychrobacter_glaciei_A18_bc62__testmultiplegenomes.RAST.CDS.1966, Psychrobacter_glaciei_A18_bc62__testmultiplegenomes.RAST.CDS.2421, Psychrobacter_glaciei_A18_bc62__testmultiplegenomes.RAST.CDS.2876, Psychrobacter_glaciei_A18_bc62__testmultiplegenomes.RAST.CDS.2686, Psychrobacter_glaciei_A18_bc62__testmultiplegenomes.RAST.CDS.1683, Psychrobacter_glaciei_A18_bc62__testmultiplegenomes.RAST.CDS.2148, Psychrobacter_glaciei_A18_bc62__testmultiplegenomes.RAST.CDS.2877, Psychrobacter_glaciei_A18_bc62__testmultiplegenomes.RAST.CDS.2516, Psychrobacter_glaciei_A18_bc62__testmultiplegenomes.RAST.CDS.1315